ecModel_batch_curated (Yeast-Species-GEMs, ec_Naumovozyma_castellii_GEM): Glycerolipid metabolism (part 2 of 4)
Organism: Naumovozyma castellii
478 reactions and 27 genes.

114. PC (1-18:1, 2-16:1) diacylglycerol (1-18:0, 2-16:1) acyltransferase, ER membrane, EC 2.3.1.158
   diglyceride (1-18:0, 2-16:1) + phosphatidylcholine (1-18:1, 2-16:1) → triglyceride (1-18:0, 2-16:1, 3-16:1) + 1-acylglycerophosphocholine (18:1)  (endoplasmic reticulum membrane)
   Genes: G0VHV1_NAUCC

115. PC (1-18:1, 2-18:1) diacylglycerol (1-18:0, 2-16:1) acyltransferase, ER membrane (reversible), EC 2.3.1.158
   triglyceride (1-18:0, 2-16:1, 3-18:1) + 1-acylglycerophosphocholine (18:1) → diglyceride (1-18:0, 2-16:1) + phosphatidylcholine (1-18:1, 2-18:1)  (endoplasmic reticulum membrane)
   Genes: G0VHV1_NAUCC

116. PC (1-16:0, 2-18:1) diacylglycerol (1-18:0, 2-16:1) acyltransferase, ER membrane, EC 2.3.1.158
   diglyceride (1-18:0, 2-16:1) + phosphatidylcholine (1-16:0, 2-18:1) → triglyceride (1-18:0, 2-16:1, 3-18:1) + 1-acylglycerophosphocholine (16:0)  (endoplasmic reticulum membrane)
   Genes: G0VHV1_NAUCC

117. PC (1-16:1, 2-18:1) diacylglycerol (1-18:0, 2-16:1) acyltransferase, ER membrane (reversible), EC 2.3.1.158
   triglyceride (1-18:0, 2-16:1, 3-18:1) + 1-acylglycerophosphocholine (16:1) → diglyceride (1-18:0, 2-16:1) + phosphatidylcholine (1-16:1, 2-18:1)  (endoplasmic reticulum membrane)
   Genes: G0VHV1_NAUCC

118. PC (1-16:1, 2-18:1) diacylglycerol (1-18:0, 2-16:1) acyltransferase, ER membrane, EC 2.3.1.158
   diglyceride (1-18:0, 2-16:1) + phosphatidylcholine (1-16:1, 2-18:1) → triglyceride (1-18:0, 2-16:1, 3-18:1) + 1-acylglycerophosphocholine (16:1)  (endoplasmic reticulum membrane)
   Genes: G0VHV1_NAUCC

119. PC (1-16:1, 2-16:1) diacylglycerol (1-18:1, 2-16:1) acyltransferase, ER membrane (reversible), EC 2.3.1.158
   triglyceride (1-18:1, 2-16:1, 3-16:1) + 1-acylglycerophosphocholine (16:1) → diglyceride (1-18:1, 2-16:1) + phosphatidylcholine (1-16:1, 2-16:1)  (endoplasmic reticulum membrane)
   Genes: G0VHV1_NAUCC

120. diacylglycerol acyltransferase (1-18:1, 2-16:1, 3-16:0), ER membrane, EC 2.3.1.20, 2.3.1.22, 2.3.1.26
   palmitoyl-CoA + diglyceride (1-18:1, 2-16:1) → CoA + triglyceride (1-18:1, 2-16:1, 3-16:0)  (endoplasmic reticulum membrane)
   Genes: G0V6C4_NAUCC or G0VBC1_NAUCC or G0VEN2_NAUCC

121. diacylglycerol acyltransferase (1-18:1, 2-16:1, 3-16:1), ER membrane, EC 2.3.1.20, 2.3.1.22, 2.3.1.26
   palmitoleoyl-CoA(4-) + diglyceride (1-18:1, 2-16:1) → CoA + triglyceride (1-18:1, 2-16:1, 3-16:1)  (endoplasmic reticulum membrane)
   Genes: G0V6C4_NAUCC or G0VBC1_NAUCC or G0VEN2_NAUCC

122. PE (1-16:0, 2-16:1) diacylglycerol (1-18:1, 2-16:1) acyltransferase, ER membrane (reversible), EC 2.3.1.158
   triglyceride (1-18:1, 2-16:1, 3-16:1) + 1-acylglycerophosphoethanolamine (16:0) → diglyceride (1-18:1, 2-16:1) + phosphatidylethanolamine (1-16:0, 2-16:1)  (endoplasmic reticulum membrane)
   Genes: G0VHV1_NAUCC

123. diacylglycerol acyltransferase (1-18:1, 2-16:1, 3-18:0), ER membrane, EC 2.3.1.20, 2.3.1.22, 2.3.1.26
   stearoyl-CoA + diglyceride (1-18:1, 2-16:1) → CoA + triglyceride (1-18:1, 2-16:1, 3-18:0)  (endoplasmic reticulum membrane)
   Genes: G0V6C4_NAUCC or G0VBC1_NAUCC or G0VEN2_NAUCC

124. diacylglycerol acyltransferase (1-18:1, 2-16:1, 3-18:1), ER membrane, EC 2.3.1.20, 2.3.1.22, 2.3.1.26
   oleoyl-CoA + diglyceride (1-18:1, 2-16:1) → CoA + triglyceride (1-18:1, 2-16:1, 3-18:1)  (endoplasmic reticulum membrane)
   Genes: G0V6C4_NAUCC or G0VBC1_NAUCC or G0VEN2_NAUCC

125. PE (1-16:0, 2-18:1) diacylglycerol (1-18:1, 2-16:1) acyltransferase, ER membrane (reversible), EC 2.3.1.158
   triglyceride (1-18:1, 2-16:1, 3-18:1) + 1-acylglycerophosphoethanolamine (16:0) → diglyceride (1-18:1, 2-16:1) + phosphatidylethanolamine (1-16:0, 2-18:1)  (endoplasmic reticulum membrane)
   Genes: G0VHV1_NAUCC

126. PE (1-16:0, 2-16:1) diacylglycerol (1-18:1, 2-16:1) acyltransferase, ER membrane, EC 2.3.1.158
   diglyceride (1-18:1, 2-16:1) + phosphatidylethanolamine (1-16:0, 2-16:1) → triglyceride (1-18:1, 2-16:1, 3-16:1) + 1-acylglycerophosphoethanolamine (16:0)  (endoplasmic reticulum membrane)
   Genes: G0VHV1_NAUCC

127. PE (1-16:1, 2-16:1) diacylglycerol (1-18:1, 2-16:1) acyltransferase, ER membrane (reversible), EC 2.3.1.158
   triglyceride (1-18:1, 2-16:1, 3-16:1) + 1-acylglycerophosphoethanolamine (16:1) → diglyceride (1-18:1, 2-16:1) + phosphatidylethanolamine (1-16:1, 2-16:1)  (endoplasmic reticulum membrane)
   Genes: G0VHV1_NAUCC

128. PE (1-16:1, 2-16:1) diacylglycerol (1-18:1, 2-16:1) acyltransferase, ER membrane, EC 2.3.1.158
   diglyceride (1-18:1, 2-16:1) + phosphatidylethanolamine (1-16:1, 2-16:1) → triglyceride (1-18:1, 2-16:1, 3-16:1) + 1-acylglycerophosphoethanolamine (16:1)  (endoplasmic reticulum membrane)
   Genes: G0VHV1_NAUCC

129. PE (1-18:0, 2-16:1) diacylglycerol (1-18:1, 2-16:1) acyltransferase, ER membrane (reversible), EC 2.3.1.158
   triglyceride (1-18:1, 2-16:1, 3-16:1) + 1-acylglycerophosphoethanolamine (18:0) → diglyceride (1-18:1, 2-16:1) + phosphatidylethanolamine (1-18:0, 2-16:1)  (endoplasmic reticulum membrane)
   Genes: G0VHV1_NAUCC

130. PE (1-18:0, 2-16:1) diacylglycerol (1-18:1, 2-16:1) acyltransferase, ER membrane, EC 2.3.1.158
   diglyceride (1-18:1, 2-16:1) + phosphatidylethanolamine (1-18:0, 2-16:1) → triglyceride (1-18:1, 2-16:1, 3-16:1) + 1-acylglycerophosphoethanolamine (18:0)  (endoplasmic reticulum membrane)
   Genes: G0VHV1_NAUCC

131. PE (1-18:1, 2-16:1) diacylglycerol (1-18:1, 2-16:1) acyltransferase, ER membrane (reversible), EC 2.3.1.158
   triglyceride (1-18:1, 2-16:1, 3-16:1) + 1-acylglycerophosphoethanolamine (18:1) → diglyceride (1-18:1, 2-16:1) + phosphatidylethanolamine (1-18:1, 2-16:1)  (endoplasmic reticulum membrane)
   Genes: G0VHV1_NAUCC

132. PE (1-18:1, 2-16:1) diacylglycerol (1-18:1, 2-16:1) acyltransferase, ER membrane, EC 2.3.1.158
   diglyceride (1-18:1, 2-16:1) + phosphatidylethanolamine (1-18:1, 2-16:1) → triglyceride (1-18:1, 2-16:1, 3-16:1) + 1-acylglycerophosphoethanolamine (18:1)  (endoplasmic reticulum membrane)
   Genes: G0VHV1_NAUCC

133. PC (1-16:0, 2-16:1) diacylglycerol (1-18:1, 2-16:1) acyltransferase, ER membrane (reversible), EC 2.3.1.158
   triglyceride (1-18:1, 2-16:1, 3-16:1) + 1-acylglycerophosphocholine (16:0) → diglyceride (1-18:1, 2-16:1) + phosphatidylcholine (1-16:0, 2-16:1)  (endoplasmic reticulum membrane)
   Genes: G0VHV1_NAUCC

134. PE (1-16:0, 2-18:1) diacylglycerol (1-18:1, 2-16:1) acyltransferase, ER membrane, EC 2.3.1.158
   diglyceride (1-18:1, 2-16:1) + phosphatidylethanolamine (1-16:0, 2-18:1) → triglyceride (1-18:1, 2-16:1, 3-18:1) + 1-acylglycerophosphoethanolamine (16:0)  (endoplasmic reticulum membrane)
   Genes: G0VHV1_NAUCC

135. PE (1-16:1, 2-18:1) diacylglycerol (1-18:1, 2-16:1) acyltransferase, ER membrane (reversible), EC 2.3.1.158
   triglyceride (1-18:1, 2-16:1, 3-18:1) + 1-acylglycerophosphoethanolamine (16:1) → diglyceride (1-18:1, 2-16:1) + phosphatidylethanolamine (1-16:1, 2-18:1)  (endoplasmic reticulum membrane)
   Genes: G0VHV1_NAUCC

136. PE (1-16:1, 2-18:1) diacylglycerol (1-18:1, 2-16:1) acyltransferase, ER membrane, EC 2.3.1.158
   diglyceride (1-18:1, 2-16:1) + phosphatidylethanolamine (1-16:1, 2-18:1) → triglyceride (1-18:1, 2-16:1, 3-18:1) + 1-acylglycerophosphoethanolamine (16:1)  (endoplasmic reticulum membrane)
   Genes: G0VHV1_NAUCC

137. PE (1-18:0, 2-18:1) diacylglycerol (1-18:1, 2-16:1) acyltransferase, ER membrane (reversible), EC 2.3.1.158
   triglyceride (1-18:1, 2-16:1, 3-18:1) + 1-acylglycerophosphoethanolamine (18:0) → diglyceride (1-18:1, 2-16:1) + phosphatidylethanolamine (1-18:0, 2-18:1)  (endoplasmic reticulum membrane)
   Genes: G0VHV1_NAUCC

138. PE (1-18:0, 2-18:1) diacylglycerol (1-18:1, 2-16:1) acyltransferase, ER membrane, EC 2.3.1.158
   diglyceride (1-18:1, 2-16:1) + phosphatidylethanolamine (1-18:0, 2-18:1) → triglyceride (1-18:1, 2-16:1, 3-18:1) + 1-acylglycerophosphoethanolamine (18:0)  (endoplasmic reticulum membrane)
   Genes: G0VHV1_NAUCC

139. PE (1-18:1, 2-18:1) diacylglycerol (1-18:1, 2-16:1) acyltransferase, ER membrane (reversible), EC 2.3.1.158
   triglyceride (1-18:1, 2-16:1, 3-18:1) + 1-acylglycerophosphoethanolamine (18:1) → diglyceride (1-18:1, 2-16:1) + phosphatidylethanolamine (1-18:1, 2-18:1)  (endoplasmic reticulum membrane)
   Genes: G0VHV1_NAUCC

140. PE (1-18:1, 2-18:1) diacylglycerol (1-18:1, 2-16:1) acyltransferase, ER membrane, EC 2.3.1.158
   diglyceride (1-18:1, 2-16:1) + phosphatidylethanolamine (1-18:1, 2-18:1) → triglyceride (1-18:1, 2-16:1, 3-18:1) + 1-acylglycerophosphoethanolamine (18:1)  (endoplasmic reticulum membrane)
   Genes: G0VHV1_NAUCC

141. PC (1-16:0, 2-18:1) diacylglycerol (1-18:1, 2-16:1) acyltransferase, ER membrane (reversible), EC 2.3.1.158
   triglyceride (1-18:1, 2-16:1, 3-18:1) + 1-acylglycerophosphocholine (16:0) → diglyceride (1-18:1, 2-16:1) + phosphatidylcholine (1-16:0, 2-18:1)  (endoplasmic reticulum membrane)
   Genes: G0VHV1_NAUCC

142. PC (1-16:0, 2-16:1) diacylglycerol (1-18:1, 2-16:1) acyltransferase, ER membrane, EC 2.3.1.158
   diglyceride (1-18:1, 2-16:1) + phosphatidylcholine (1-16:0, 2-16:1) → triglyceride (1-18:1, 2-16:1, 3-16:1) + 1-acylglycerophosphocholine (16:0)  (endoplasmic reticulum membrane)
   Genes: G0VHV1_NAUCC

143. PC (1-18:0, 2-16:1) diacylglycerol (1-18:1, 2-16:1) acyltransferase, ER membrane (reversible), EC 2.3.1.158
   triglyceride (1-18:1, 2-16:1, 3-16:1) + 1-acylglycerophosphocholine (18:0) → diglyceride (1-18:1, 2-16:1) + phosphatidylcholine (1-18:0, 2-16:1)  (endoplasmic reticulum membrane)
   Genes: G0VHV1_NAUCC

144. PC (1-16:1, 2-16:1) diacylglycerol (1-18:1, 2-16:1) acyltransferase, ER membrane, EC 2.3.1.158
   diglyceride (1-18:1, 2-16:1) + phosphatidylcholine (1-16:1, 2-16:1) → triglyceride (1-18:1, 2-16:1, 3-16:1) + 1-acylglycerophosphocholine (16:1)  (endoplasmic reticulum membrane)
   Genes: G0VHV1_NAUCC

145. PC (1-18:1, 2-16:1) diacylglycerol (1-18:1, 2-16:1) acyltransferase, ER membrane (reversible), EC 2.3.1.158
   triglyceride (1-18:1, 2-16:1, 3-16:1) + 1-acylglycerophosphocholine (18:1) → diglyceride (1-18:1, 2-16:1) + phosphatidylcholine (1-18:1, 2-16:1)  (endoplasmic reticulum membrane)
   Genes: G0VHV1_NAUCC

146. PC (1-18:0, 2-16:1) diacylglycerol (1-18:1, 2-16:1) acyltransferase, ER membrane, EC 2.3.1.158
   diglyceride (1-18:1, 2-16:1) + phosphatidylcholine (1-18:0, 2-16:1) → triglyceride (1-18:1, 2-16:1, 3-16:1) + 1-acylglycerophosphocholine (18:0)  (endoplasmic reticulum membrane)
   Genes: G0VHV1_NAUCC

147. PC (1-18:0, 2-18:1) diacylglycerol (1-18:1, 2-16:1) acyltransferase, ER membrane (reversible), EC 2.3.1.158
   triglyceride (1-18:1, 2-16:1, 3-18:1) + 1-acylglycerophosphocholine (18:0) → diglyceride (1-18:1, 2-16:1) + phosphatidylcholine (1-18:0, 2-18:1)  (endoplasmic reticulum membrane)
   Genes: G0VHV1_NAUCC

148. PC (1-18:1, 2-16:1) diacylglycerol (1-18:1, 2-16:1) acyltransferase, ER membrane, EC 2.3.1.158
   diglyceride (1-18:1, 2-16:1) + phosphatidylcholine (1-18:1, 2-16:1) → triglyceride (1-18:1, 2-16:1, 3-16:1) + 1-acylglycerophosphocholine (18:1)  (endoplasmic reticulum membrane)
   Genes: G0VHV1_NAUCC

149. PC (1-18:1, 2-18:1) diacylglycerol (1-18:1, 2-16:1) acyltransferase, ER membrane (reversible), EC 2.3.1.158
   triglyceride (1-18:1, 2-16:1, 3-18:1) + 1-acylglycerophosphocholine (18:1) → diglyceride (1-18:1, 2-16:1) + phosphatidylcholine (1-18:1, 2-18:1)  (endoplasmic reticulum membrane)
   Genes: G0VHV1_NAUCC

150. PC (1-16:0, 2-18:1) diacylglycerol (1-18:1, 2-16:1) acyltransferase, ER membrane, EC 2.3.1.158
   diglyceride (1-18:1, 2-16:1) + phosphatidylcholine (1-16:0, 2-18:1) → triglyceride (1-18:1, 2-16:1, 3-18:1) + 1-acylglycerophosphocholine (16:0)  (endoplasmic reticulum membrane)
   Genes: G0VHV1_NAUCC

151. PC (1-16:1, 2-18:1) diacylglycerol (1-18:1, 2-16:1) acyltransferase, ER membrane (reversible), EC 2.3.1.158
   triglyceride (1-18:1, 2-16:1, 3-18:1) + 1-acylglycerophosphocholine (16:1) → diglyceride (1-18:1, 2-16:1) + phosphatidylcholine (1-16:1, 2-18:1)  (endoplasmic reticulum membrane)
   Genes: G0VHV1_NAUCC

152. PC (1-16:1, 2-18:1) diacylglycerol (1-18:1, 2-16:1) acyltransferase, ER membrane, EC 2.3.1.158
   diglyceride (1-18:1, 2-16:1) + phosphatidylcholine (1-16:1, 2-18:1) → triglyceride (1-18:1, 2-16:1, 3-18:1) + 1-acylglycerophosphocholine (16:1)  (endoplasmic reticulum membrane)
   Genes: G0VHV1_NAUCC

153. PC (1-16:1, 2-16:1) diacylglycerol (1-16:0, 2-18:1) acyltransferase, ER membrane (reversible), EC 2.3.1.158
   triglyceride (1-16:0, 2-18:1, 3-16:1) + 1-acylglycerophosphocholine (16:1) → diglyceride (1-16:0, 2-18:1) + phosphatidylcholine (1-16:1, 2-16:1)  (endoplasmic reticulum membrane)
   Genes: G0VHV1_NAUCC

154. diacylglycerol acyltransferase (1-16:0, 2-18:1, 3-16:0), ER membrane, EC 2.3.1.20, 2.3.1.22, 2.3.1.26
   palmitoyl-CoA + diglyceride (1-16:0, 2-18:1) → CoA + triglyceride (1-16:0, 2-18:1, 3-16:0)  (endoplasmic reticulum membrane)
   Genes: G0V6C4_NAUCC or G0VBC1_NAUCC or G0VEN2_NAUCC

155. diacylglycerol acyltransferase (1-16:0, 2-18:1, 3-16:1), ER membrane, EC 2.3.1.20, 2.3.1.22, 2.3.1.26
   palmitoleoyl-CoA(4-) + diglyceride (1-16:0, 2-18:1) → CoA + triglyceride (1-16:0, 2-18:1, 3-16:1)  (endoplasmic reticulum membrane)
   Genes: G0V6C4_NAUCC or G0VBC1_NAUCC or G0VEN2_NAUCC

156. PE (1-16:0, 2-16:1) diacylglycerol (1-16:0, 2-18:1) acyltransferase, ER membrane (reversible), EC 2.3.1.158
   triglyceride (1-16:0, 2-18:1, 3-16:1) + 1-acylglycerophosphoethanolamine (16:0) → diglyceride (1-16:0, 2-18:1) + phosphatidylethanolamine (1-16:0, 2-16:1)  (endoplasmic reticulum membrane)
   Genes: G0VHV1_NAUCC

157. diacylglycerol acyltransferase (1-16:0, 2-18:1, 3-18:0), ER membrane, EC 2.3.1.20, 2.3.1.22, 2.3.1.26
   stearoyl-CoA + diglyceride (1-16:0, 2-18:1) → CoA + triglyceride (1-16:0, 2-18:1, 3-18:0)  (endoplasmic reticulum membrane)
   Genes: G0V6C4_NAUCC or G0VBC1_NAUCC or G0VEN2_NAUCC

158. diacylglycerol acyltransferase (1-16:0, 2-18:1, 3-18:1), ER membrane, EC 2.3.1.20, 2.3.1.22, 2.3.1.26
   oleoyl-CoA + diglyceride (1-16:0, 2-18:1) → CoA + triglyceride (1-16:0, 2-18:1, 3-18:1)  (endoplasmic reticulum membrane)
   Genes: G0V6C4_NAUCC or G0VBC1_NAUCC or G0VEN2_NAUCC

159. PE (1-16:0, 2-18:1) diacylglycerol (1-16:0, 2-18:1) acyltransferase, ER membrane (reversible), EC 2.3.1.158
   triglyceride (1-16:0, 2-18:1, 3-18:1) + 1-acylglycerophosphoethanolamine (16:0) → diglyceride (1-16:0, 2-18:1) + phosphatidylethanolamine (1-16:0, 2-18:1)  (endoplasmic reticulum membrane)
   Genes: G0VHV1_NAUCC

160. PE (1-16:0, 2-16:1) diacylglycerol (1-16:0, 2-18:1) acyltransferase, ER membrane, EC 2.3.1.158
   diglyceride (1-16:0, 2-18:1) + phosphatidylethanolamine (1-16:0, 2-16:1) → triglyceride (1-16:0, 2-18:1, 3-16:1) + 1-acylglycerophosphoethanolamine (16:0)  (endoplasmic reticulum membrane)
   Genes: G0VHV1_NAUCC

161. PE (1-16:1, 2-16:1) diacylglycerol (1-16:0, 2-18:1) acyltransferase, ER membrane (reversible), EC 2.3.1.158
   triglyceride (1-16:0, 2-18:1, 3-16:1) + 1-acylglycerophosphoethanolamine (16:1) → diglyceride (1-16:0, 2-18:1) + phosphatidylethanolamine (1-16:1, 2-16:1)  (endoplasmic reticulum membrane)
   Genes: G0VHV1_NAUCC

162. PE (1-16:1, 2-16:1) diacylglycerol (1-16:0, 2-18:1) acyltransferase, ER membrane, EC 2.3.1.158
   diglyceride (1-16:0, 2-18:1) + phosphatidylethanolamine (1-16:1, 2-16:1) → triglyceride (1-16:0, 2-18:1, 3-16:1) + 1-acylglycerophosphoethanolamine (16:1)  (endoplasmic reticulum membrane)
   Genes: G0VHV1_NAUCC

163. PE (1-18:0, 2-16:1) diacylglycerol (1-16:0, 2-18:1) acyltransferase, ER membrane (reversible), EC 2.3.1.158
   triglyceride (1-16:0, 2-18:1, 3-16:1) + 1-acylglycerophosphoethanolamine (18:0) → diglyceride (1-16:0, 2-18:1) + phosphatidylethanolamine (1-18:0, 2-16:1)  (endoplasmic reticulum membrane)
   Genes: G0VHV1_NAUCC

164. PE (1-18:0, 2-16:1) diacylglycerol (1-16:0, 2-18:1) acyltransferase, ER membrane, EC 2.3.1.158
   diglyceride (1-16:0, 2-18:1) + phosphatidylethanolamine (1-18:0, 2-16:1) → triglyceride (1-16:0, 2-18:1, 3-16:1) + 1-acylglycerophosphoethanolamine (18:0)  (endoplasmic reticulum membrane)
   Genes: G0VHV1_NAUCC

165. PE (1-18:1, 2-16:1) diacylglycerol (1-16:0, 2-18:1) acyltransferase, ER membrane (reversible), EC 2.3.1.158
   triglyceride (1-16:0, 2-18:1, 3-16:1) + 1-acylglycerophosphoethanolamine (18:1) → diglyceride (1-16:0, 2-18:1) + phosphatidylethanolamine (1-18:1, 2-16:1)  (endoplasmic reticulum membrane)
   Genes: G0VHV1_NAUCC

166. PE (1-18:1, 2-16:1) diacylglycerol (1-16:0, 2-18:1) acyltransferase, ER membrane, EC 2.3.1.158
   diglyceride (1-16:0, 2-18:1) + phosphatidylethanolamine (1-18:1, 2-16:1) → triglyceride (1-16:0, 2-18:1, 3-16:1) + 1-acylglycerophosphoethanolamine (18:1)  (endoplasmic reticulum membrane)
   Genes: G0VHV1_NAUCC

167. PC (1-16:0, 2-16:1) diacylglycerol (1-16:0, 2-18:1) acyltransferase, ER membrane (reversible), EC 2.3.1.158
   triglyceride (1-16:0, 2-18:1, 3-16:1) + 1-acylglycerophosphocholine (16:0) → diglyceride (1-16:0, 2-18:1) + phosphatidylcholine (1-16:0, 2-16:1)  (endoplasmic reticulum membrane)
   Genes: G0VHV1_NAUCC

168. PE (1-16:0, 2-18:1) diacylglycerol (1-16:0, 2-18:1) acyltransferase, ER membrane, EC 2.3.1.158
   diglyceride (1-16:0, 2-18:1) + phosphatidylethanolamine (1-16:0, 2-18:1) → triglyceride (1-16:0, 2-18:1, 3-18:1) + 1-acylglycerophosphoethanolamine (16:0)  (endoplasmic reticulum membrane)
   Genes: G0VHV1_NAUCC

169. PE (1-16:1, 2-18:1) diacylglycerol (1-16:0, 2-18:1) acyltransferase, ER membrane (reversible), EC 2.3.1.158
   triglyceride (1-16:0, 2-18:1, 3-18:1) + 1-acylglycerophosphoethanolamine (16:1) → diglyceride (1-16:0, 2-18:1) + phosphatidylethanolamine (1-16:1, 2-18:1)  (endoplasmic reticulum membrane)
   Genes: G0VHV1_NAUCC

170. PE (1-16:1, 2-18:1) diacylglycerol (1-16:0, 2-18:1) acyltransferase, ER membrane, EC 2.3.1.158
   diglyceride (1-16:0, 2-18:1) + phosphatidylethanolamine (1-16:1, 2-18:1) → triglyceride (1-16:0, 2-18:1, 3-18:1) + 1-acylglycerophosphoethanolamine (16:1)  (endoplasmic reticulum membrane)
   Genes: G0VHV1_NAUCC

171. PE (1-18:0, 2-18:1) diacylglycerol (1-16:0, 2-18:1) acyltransferase, ER membrane (reversible), EC 2.3.1.158
   triglyceride (1-16:0, 2-18:1, 3-18:1) + 1-acylglycerophosphoethanolamine (18:0) → diglyceride (1-16:0, 2-18:1) + phosphatidylethanolamine (1-18:0, 2-18:1)  (endoplasmic reticulum membrane)
   Genes: G0VHV1_NAUCC

172. PE (1-18:0, 2-18:1) diacylglycerol (1-16:0, 2-18:1) acyltransferase, ER membrane, EC 2.3.1.158
   diglyceride (1-16:0, 2-18:1) + phosphatidylethanolamine (1-18:0, 2-18:1) → triglyceride (1-16:0, 2-18:1, 3-18:1) + 1-acylglycerophosphoethanolamine (18:0)  (endoplasmic reticulum membrane)
   Genes: G0VHV1_NAUCC

173. PE (1-18:1, 2-18:1) diacylglycerol (1-16:0, 2-18:1) acyltransferase, ER membrane (reversible), EC 2.3.1.158
   triglyceride (1-16:0, 2-18:1, 3-18:1) + 1-acylglycerophosphoethanolamine (18:1) → diglyceride (1-16:0, 2-18:1) + phosphatidylethanolamine (1-18:1, 2-18:1)  (endoplasmic reticulum membrane)
   Genes: G0VHV1_NAUCC

174. PE (1-18:1, 2-18:1) diacylglycerol (1-16:0, 2-18:1) acyltransferase, ER membrane, EC 2.3.1.158
   diglyceride (1-16:0, 2-18:1) + phosphatidylethanolamine (1-18:1, 2-18:1) → triglyceride (1-16:0, 2-18:1, 3-18:1) + 1-acylglycerophosphoethanolamine (18:1)  (endoplasmic reticulum membrane)
   Genes: G0VHV1_NAUCC

175. PC (1-16:0, 2-18:1) diacylglycerol (1-16:0, 2-18:1) acyltransferase, ER membrane (reversible), EC 2.3.1.158
   triglyceride (1-16:0, 2-18:1, 3-18:1) + 1-acylglycerophosphocholine (16:0) → diglyceride (1-16:0, 2-18:1) + phosphatidylcholine (1-16:0, 2-18:1)  (endoplasmic reticulum membrane)
   Genes: G0VHV1_NAUCC

176. PC (1-16:0, 2-16:1) diacylglycerol (1-16:0, 2-18:1) acyltransferase, ER membrane, EC 2.3.1.158
   diglyceride (1-16:0, 2-18:1) + phosphatidylcholine (1-16:0, 2-16:1) → triglyceride (1-16:0, 2-18:1, 3-16:1) + 1-acylglycerophosphocholine (16:0)  (endoplasmic reticulum membrane)
   Genes: G0VHV1_NAUCC

177. PC (1-18:0, 2-16:1) diacylglycerol (1-16:0, 2-18:1) acyltransferase, ER membrane (reversible), EC 2.3.1.158
   triglyceride (1-16:0, 2-18:1, 3-16:1) + 1-acylglycerophosphocholine (18:0) → diglyceride (1-16:0, 2-18:1) + phosphatidylcholine (1-18:0, 2-16:1)  (endoplasmic reticulum membrane)
   Genes: G0VHV1_NAUCC

178. PC (1-16:1, 2-16:1) diacylglycerol (1-16:0, 2-18:1) acyltransferase, ER membrane, EC 2.3.1.158
   diglyceride (1-16:0, 2-18:1) + phosphatidylcholine (1-16:1, 2-16:1) → triglyceride (1-16:0, 2-18:1, 3-16:1) + 1-acylglycerophosphocholine (16:1)  (endoplasmic reticulum membrane)
   Genes: G0VHV1_NAUCC

179. PC (1-18:1, 2-16:1) diacylglycerol (1-16:0, 2-18:1) acyltransferase, ER membrane (reversible), EC 2.3.1.158
   triglyceride (1-16:0, 2-18:1, 3-16:1) + 1-acylglycerophosphocholine (18:1) → diglyceride (1-16:0, 2-18:1) + phosphatidylcholine (1-18:1, 2-16:1)  (endoplasmic reticulum membrane)
   Genes: G0VHV1_NAUCC

180. PC (1-18:0, 2-16:1) diacylglycerol (1-16:0, 2-18:1) acyltransferase, ER membrane, EC 2.3.1.158
   diglyceride (1-16:0, 2-18:1) + phosphatidylcholine (1-18:0, 2-16:1) → triglyceride (1-16:0, 2-18:1, 3-16:1) + 1-acylglycerophosphocholine (18:0)  (endoplasmic reticulum membrane)
   Genes: G0VHV1_NAUCC

181. PC (1-18:0, 2-18:1) diacylglycerol (1-16:0, 2-18:1) acyltransferase, ER membrane (reversible), EC 2.3.1.158
   triglyceride (1-16:0, 2-18:1, 3-18:1) + 1-acylglycerophosphocholine (18:0) → diglyceride (1-16:0, 2-18:1) + phosphatidylcholine (1-18:0, 2-18:1)  (endoplasmic reticulum membrane)
   Genes: G0VHV1_NAUCC

182. PC (1-18:1, 2-16:1) diacylglycerol (1-16:0, 2-18:1) acyltransferase, ER membrane, EC 2.3.1.158
   diglyceride (1-16:0, 2-18:1) + phosphatidylcholine (1-18:1, 2-16:1) → triglyceride (1-16:0, 2-18:1, 3-16:1) + 1-acylglycerophosphocholine (18:1)  (endoplasmic reticulum membrane)
   Genes: G0VHV1_NAUCC

183. PC (1-18:1, 2-18:1) diacylglycerol (1-16:0, 2-18:1) acyltransferase, ER membrane (reversible), EC 2.3.1.158
   triglyceride (1-16:0, 2-18:1, 3-18:1) + 1-acylglycerophosphocholine (18:1) → diglyceride (1-16:0, 2-18:1) + phosphatidylcholine (1-18:1, 2-18:1)  (endoplasmic reticulum membrane)
   Genes: G0VHV1_NAUCC

184. PC (1-16:0, 2-18:1) diacylglycerol (1-16:0, 2-18:1) acyltransferase, ER membrane, EC 2.3.1.158
   diglyceride (1-16:0, 2-18:1) + phosphatidylcholine (1-16:0, 2-18:1) → triglyceride (1-16:0, 2-18:1, 3-18:1) + 1-acylglycerophosphocholine (16:0)  (endoplasmic reticulum membrane)
   Genes: G0VHV1_NAUCC

185. PC (1-16:1, 2-18:1) diacylglycerol (1-16:0, 2-18:1) acyltransferase, ER membrane (reversible), EC 2.3.1.158
   triglyceride (1-16:0, 2-18:1, 3-18:1) + 1-acylglycerophosphocholine (16:1) → diglyceride (1-16:0, 2-18:1) + phosphatidylcholine (1-16:1, 2-18:1)  (endoplasmic reticulum membrane)
   Genes: G0VHV1_NAUCC

186. PC (1-16:1, 2-18:1) diacylglycerol (1-16:0, 2-18:1) acyltransferase, ER membrane, EC 2.3.1.158
   diglyceride (1-16:0, 2-18:1) + phosphatidylcholine (1-16:1, 2-18:1) → triglyceride (1-16:0, 2-18:1, 3-18:1) + 1-acylglycerophosphocholine (16:1)  (endoplasmic reticulum membrane)
   Genes: G0VHV1_NAUCC

187. PC (1-16:1, 2-16:1) diacylglycerol (1-16:1, 2-18:1) acyltransferase, ER membrane (reversible), EC 2.3.1.158
   triglyceride (1-16:1, 2-18:1, 3-16:1) + 1-acylglycerophosphocholine (16:1) → diglyceride (1-16:1, 2-18:1) + phosphatidylcholine (1-16:1, 2-16:1)  (endoplasmic reticulum membrane)
   Genes: G0VHV1_NAUCC

188. diacylglycerol acyltransferase (1-16:1, 2-18:1, 3-16:0), ER membrane, EC 2.3.1.20, 2.3.1.22, 2.3.1.26
   palmitoyl-CoA + diglyceride (1-16:1, 2-18:1) → CoA + triglyceride (1-16:1, 2-18:1, 3-16:0)  (endoplasmic reticulum membrane)
   Genes: G0V6C4_NAUCC or G0VBC1_NAUCC or G0VEN2_NAUCC

189. diacylglycerol acyltransferase (1-16:1, 2-18:1, 3-16:1), ER membrane, EC 2.3.1.20, 2.3.1.22, 2.3.1.26
   palmitoleoyl-CoA(4-) + diglyceride (1-16:1, 2-18:1) → CoA + triglyceride (1-16:1, 2-18:1, 3-16:1)  (endoplasmic reticulum membrane)
   Genes: G0V6C4_NAUCC or G0VBC1_NAUCC or G0VEN2_NAUCC

190. PE (1-16:0, 2-16:1) diacylglycerol (1-16:1, 2-18:1) acyltransferase, ER membrane (reversible), EC 2.3.1.158
   triglyceride (1-16:1, 2-18:1, 3-16:1) + 1-acylglycerophosphoethanolamine (16:0) → diglyceride (1-16:1, 2-18:1) + phosphatidylethanolamine (1-16:0, 2-16:1)  (endoplasmic reticulum membrane)
   Genes: G0VHV1_NAUCC

191. diacylglycerol acyltransferase (1-16:1, 2-18:1, 3-18:0), ER membrane, EC 2.3.1.20, 2.3.1.22, 2.3.1.26
   stearoyl-CoA + diglyceride (1-16:1, 2-18:1) → CoA + triglyceride (1-16:1, 2-18:1, 3-18:0)  (endoplasmic reticulum membrane)
   Genes: G0V6C4_NAUCC or G0VBC1_NAUCC or G0VEN2_NAUCC

192. diacylglycerol acyltransferase (1-16:1, 2-18:1, 3-18:1), ER membrane, EC 2.3.1.20, 2.3.1.22, 2.3.1.26
   oleoyl-CoA + diglyceride (1-16:1, 2-18:1) → CoA + triglyceride (1-16:1, 2-18:1, 3-18:1)  (endoplasmic reticulum membrane)
   Genes: G0V6C4_NAUCC or G0VBC1_NAUCC or G0VEN2_NAUCC

193. PE (1-16:0, 2-18:1) diacylglycerol (1-16:1, 2-18:1) acyltransferase, ER membrane (reversible), EC 2.3.1.158
   triglyceride (1-16:1, 2-18:1, 3-18:1) + 1-acylglycerophosphoethanolamine (16:0) → diglyceride (1-16:1, 2-18:1) + phosphatidylethanolamine (1-16:0, 2-18:1)  (endoplasmic reticulum membrane)
   Genes: G0VHV1_NAUCC

194. PE (1-16:0, 2-16:1) diacylglycerol (1-16:1, 2-18:1) acyltransferase, ER membrane, EC 2.3.1.158
   diglyceride (1-16:1, 2-18:1) + phosphatidylethanolamine (1-16:0, 2-16:1) → triglyceride (1-16:1, 2-18:1, 3-16:1) + 1-acylglycerophosphoethanolamine (16:0)  (endoplasmic reticulum membrane)
   Genes: G0VHV1_NAUCC

195. PE (1-16:1, 2-16:1) diacylglycerol (1-16:1, 2-18:1) acyltransferase, ER membrane (reversible), EC 2.3.1.158
   triglyceride (1-16:1, 2-18:1, 3-16:1) + 1-acylglycerophosphoethanolamine (16:1) → diglyceride (1-16:1, 2-18:1) + phosphatidylethanolamine (1-16:1, 2-16:1)  (endoplasmic reticulum membrane)
   Genes: G0VHV1_NAUCC

196. PE (1-16:1, 2-16:1) diacylglycerol (1-16:1, 2-18:1) acyltransferase, ER membrane, EC 2.3.1.158
   diglyceride (1-16:1, 2-18:1) + phosphatidylethanolamine (1-16:1, 2-16:1) → triglyceride (1-16:1, 2-18:1, 3-16:1) + 1-acylglycerophosphoethanolamine (16:1)  (endoplasmic reticulum membrane)
   Genes: G0VHV1_NAUCC

197. PE (1-18:0, 2-16:1) diacylglycerol (1-16:1, 2-18:1) acyltransferase, ER membrane (reversible), EC 2.3.1.158
   triglyceride (1-16:1, 2-18:1, 3-16:1) + 1-acylglycerophosphoethanolamine (18:0) → diglyceride (1-16:1, 2-18:1) + phosphatidylethanolamine (1-18:0, 2-16:1)  (endoplasmic reticulum membrane)
   Genes: G0VHV1_NAUCC

198. PE (1-18:0, 2-16:1) diacylglycerol (1-16:1, 2-18:1) acyltransferase, ER membrane, EC 2.3.1.158
   diglyceride (1-16:1, 2-18:1) + phosphatidylethanolamine (1-18:0, 2-16:1) → triglyceride (1-16:1, 2-18:1, 3-16:1) + 1-acylglycerophosphoethanolamine (18:0)  (endoplasmic reticulum membrane)
   Genes: G0VHV1_NAUCC

199. PE (1-18:1, 2-16:1) diacylglycerol (1-16:1, 2-18:1) acyltransferase, ER membrane (reversible), EC 2.3.1.158
   triglyceride (1-16:1, 2-18:1, 3-16:1) + 1-acylglycerophosphoethanolamine (18:1) → diglyceride (1-16:1, 2-18:1) + phosphatidylethanolamine (1-18:1, 2-16:1)  (endoplasmic reticulum membrane)
   Genes: G0VHV1_NAUCC

200. PE (1-18:1, 2-16:1) diacylglycerol (1-16:1, 2-18:1) acyltransferase, ER membrane, EC 2.3.1.158
   diglyceride (1-16:1, 2-18:1) + phosphatidylethanolamine (1-18:1, 2-16:1) → triglyceride (1-16:1, 2-18:1, 3-16:1) + 1-acylglycerophosphoethanolamine (18:1)  (endoplasmic reticulum membrane)
   Genes: G0VHV1_NAUCC

201. PC (1-16:0, 2-16:1) diacylglycerol (1-16:1, 2-18:1) acyltransferase, ER membrane (reversible), EC 2.3.1.158
   triglyceride (1-16:1, 2-18:1, 3-16:1) + 1-acylglycerophosphocholine (16:0) → diglyceride (1-16:1, 2-18:1) + phosphatidylcholine (1-16:0, 2-16:1)  (endoplasmic reticulum membrane)
   Genes: G0VHV1_NAUCC

202. PE (1-16:0, 2-18:1) diacylglycerol (1-16:1, 2-18:1) acyltransferase, ER membrane, EC 2.3.1.158
   diglyceride (1-16:1, 2-18:1) + phosphatidylethanolamine (1-16:0, 2-18:1) → triglyceride (1-16:1, 2-18:1, 3-18:1) + 1-acylglycerophosphoethanolamine (16:0)  (endoplasmic reticulum membrane)
   Genes: G0VHV1_NAUCC

203. PE (1-16:1, 2-18:1) diacylglycerol (1-16:1, 2-18:1) acyltransferase, ER membrane (reversible), EC 2.3.1.158
   triglyceride (1-16:1, 2-18:1, 3-18:1) + 1-acylglycerophosphoethanolamine (16:1) → diglyceride (1-16:1, 2-18:1) + phosphatidylethanolamine (1-16:1, 2-18:1)  (endoplasmic reticulum membrane)
   Genes: G0VHV1_NAUCC

204. PE (1-16:1, 2-18:1) diacylglycerol (1-16:1, 2-18:1) acyltransferase, ER membrane, EC 2.3.1.158
   diglyceride (1-16:1, 2-18:1) + phosphatidylethanolamine (1-16:1, 2-18:1) → triglyceride (1-16:1, 2-18:1, 3-18:1) + 1-acylglycerophosphoethanolamine (16:1)  (endoplasmic reticulum membrane)
   Genes: G0VHV1_NAUCC

205. PE (1-18:0, 2-18:1) diacylglycerol (1-16:1, 2-18:1) acyltransferase, ER membrane (reversible), EC 2.3.1.158
   triglyceride (1-16:1, 2-18:1, 3-18:1) + 1-acylglycerophosphoethanolamine (18:0) → diglyceride (1-16:1, 2-18:1) + phosphatidylethanolamine (1-18:0, 2-18:1)  (endoplasmic reticulum membrane)
   Genes: G0VHV1_NAUCC

206. PE (1-18:0, 2-18:1) diacylglycerol (1-16:1, 2-18:1) acyltransferase, ER membrane, EC 2.3.1.158
   diglyceride (1-16:1, 2-18:1) + phosphatidylethanolamine (1-18:0, 2-18:1) → triglyceride (1-16:1, 2-18:1, 3-18:1) + 1-acylglycerophosphoethanolamine (18:0)  (endoplasmic reticulum membrane)
   Genes: G0VHV1_NAUCC

207. PE (1-18:1, 2-18:1) diacylglycerol (1-16:1, 2-18:1) acyltransferase, ER membrane (reversible), EC 2.3.1.158
   triglyceride (1-16:1, 2-18:1, 3-18:1) + 1-acylglycerophosphoethanolamine (18:1) → diglyceride (1-16:1, 2-18:1) + phosphatidylethanolamine (1-18:1, 2-18:1)  (endoplasmic reticulum membrane)
   Genes: G0VHV1_NAUCC

208. PE (1-18:1, 2-18:1) diacylglycerol (1-16:1, 2-18:1) acyltransferase, ER membrane, EC 2.3.1.158
   diglyceride (1-16:1, 2-18:1) + phosphatidylethanolamine (1-18:1, 2-18:1) → triglyceride (1-16:1, 2-18:1, 3-18:1) + 1-acylglycerophosphoethanolamine (18:1)  (endoplasmic reticulum membrane)
   Genes: G0VHV1_NAUCC

209. PC (1-16:0, 2-18:1) diacylglycerol (1-16:1, 2-18:1) acyltransferase, ER membrane (reversible), EC 2.3.1.158
   triglyceride (1-16:1, 2-18:1, 3-18:1) + 1-acylglycerophosphocholine (16:0) → diglyceride (1-16:1, 2-18:1) + phosphatidylcholine (1-16:0, 2-18:1)  (endoplasmic reticulum membrane)
   Genes: G0VHV1_NAUCC

210. PC (1-16:0, 2-16:1) diacylglycerol (1-16:1, 2-18:1) acyltransferase, ER membrane, EC 2.3.1.158
   diglyceride (1-16:1, 2-18:1) + phosphatidylcholine (1-16:0, 2-16:1) → triglyceride (1-16:1, 2-18:1, 3-16:1) + 1-acylglycerophosphocholine (16:0)  (endoplasmic reticulum membrane)
   Genes: G0VHV1_NAUCC

211. PC (1-18:0, 2-16:1) diacylglycerol (1-16:1, 2-18:1) acyltransferase, ER membrane (reversible), EC 2.3.1.158
   triglyceride (1-16:1, 2-18:1, 3-16:1) + 1-acylglycerophosphocholine (18:0) → diglyceride (1-16:1, 2-18:1) + phosphatidylcholine (1-18:0, 2-16:1)  (endoplasmic reticulum membrane)
   Genes: G0VHV1_NAUCC

212. PC (1-16:1, 2-16:1) diacylglycerol (1-16:1, 2-18:1) acyltransferase, ER membrane, EC 2.3.1.158
   diglyceride (1-16:1, 2-18:1) + phosphatidylcholine (1-16:1, 2-16:1) → triglyceride (1-16:1, 2-18:1, 3-16:1) + 1-acylglycerophosphocholine (16:1)  (endoplasmic reticulum membrane)
   Genes: G0VHV1_NAUCC

213. PC (1-18:1, 2-16:1) diacylglycerol (1-16:1, 2-18:1) acyltransferase, ER membrane (reversible), EC 2.3.1.158
   triglyceride (1-16:1, 2-18:1, 3-16:1) + 1-acylglycerophosphocholine (18:1) → diglyceride (1-16:1, 2-18:1) + phosphatidylcholine (1-18:1, 2-16:1)  (endoplasmic reticulum membrane)
   Genes: G0VHV1_NAUCC

214. PC (1-18:0, 2-16:1) diacylglycerol (1-16:1, 2-18:1) acyltransferase, ER membrane, EC 2.3.1.158
   diglyceride (1-16:1, 2-18:1) + phosphatidylcholine (1-18:0, 2-16:1) → triglyceride (1-16:1, 2-18:1, 3-16:1) + 1-acylglycerophosphocholine (18:0)  (endoplasmic reticulum membrane)
   Genes: G0VHV1_NAUCC

215. PC (1-18:0, 2-18:1) diacylglycerol (1-16:1, 2-18:1) acyltransferase, ER membrane (reversible), EC 2.3.1.158
   triglyceride (1-16:1, 2-18:1, 3-18:1) + 1-acylglycerophosphocholine (18:0) → diglyceride (1-16:1, 2-18:1) + phosphatidylcholine (1-18:0, 2-18:1)  (endoplasmic reticulum membrane)
   Genes: G0VHV1_NAUCC

216. PC (1-18:1, 2-16:1) diacylglycerol (1-16:1, 2-18:1) acyltransferase, ER membrane, EC 2.3.1.158
   diglyceride (1-16:1, 2-18:1) + phosphatidylcholine (1-18:1, 2-16:1) → triglyceride (1-16:1, 2-18:1, 3-16:1) + 1-acylglycerophosphocholine (18:1)  (endoplasmic reticulum membrane)
   Genes: G0VHV1_NAUCC

217. PC (1-18:1, 2-18:1) diacylglycerol (1-16:1, 2-18:1) acyltransferase, ER membrane (reversible), EC 2.3.1.158
   triglyceride (1-16:1, 2-18:1, 3-18:1) + 1-acylglycerophosphocholine (18:1) → diglyceride (1-16:1, 2-18:1) + phosphatidylcholine (1-18:1, 2-18:1)  (endoplasmic reticulum membrane)
   Genes: G0VHV1_NAUCC

218. PC (1-16:0, 2-18:1) diacylglycerol (1-16:1, 2-18:1) acyltransferase, ER membrane, EC 2.3.1.158
   diglyceride (1-16:1, 2-18:1) + phosphatidylcholine (1-16:0, 2-18:1) → triglyceride (1-16:1, 2-18:1, 3-18:1) + 1-acylglycerophosphocholine (16:0)  (endoplasmic reticulum membrane)
   Genes: G0VHV1_NAUCC

219. PC (1-16:1, 2-18:1) diacylglycerol (1-16:1, 2-18:1) acyltransferase, ER membrane (reversible), EC 2.3.1.158
   triglyceride (1-16:1, 2-18:1, 3-18:1) + 1-acylglycerophosphocholine (16:1) → diglyceride (1-16:1, 2-18:1) + phosphatidylcholine (1-16:1, 2-18:1)  (endoplasmic reticulum membrane)
   Genes: G0VHV1_NAUCC

220. PC (1-16:1, 2-18:1) diacylglycerol (1-16:1, 2-18:1) acyltransferase, ER membrane, EC 2.3.1.158
   diglyceride (1-16:1, 2-18:1) + phosphatidylcholine (1-16:1, 2-18:1) → triglyceride (1-16:1, 2-18:1, 3-18:1) + 1-acylglycerophosphocholine (16:1)  (endoplasmic reticulum membrane)
   Genes: G0VHV1_NAUCC